Glycolysis in Petrotoga miotherma DSM 10691

Class: Carbohydrate degradation. Proteins placed by automatic annotation (unreviewed entries).

Sub-pathway: D-glyceraldehyde 3-phosphate and glycerone phosphate from D-glucose
Step 2 of 4: glucose-6-phosphate isomerase (EC 5.3.1.9). Genes: pgi (X928_01825, A0A2K1PGT7)
  alpha-D-glucose 6-phosphate = beta-D-fructose 6-phosphate [RHEA:11816]
Step 3 of 4: diphosphate--fructose-6-phosphate 1-phosphotransferase (EC 2.7.1.90). Genes: pfp (X928_03080, A0A2K1PEZ2)
  beta-D-fructose 6-phosphate + diphosphate = beta-D-fructose 1,6-bisphosphate + phosphate + H(+) [RHEA:13613]
Step 3 of 4: 6-phosphofructokinase (EC 2.7.1.11). Genes: pfkA (X928_02080, A0A2K1PG65)
  beta-D-fructose 6-phosphate + ATP = beta-D-fructose 1,6-bisphosphate + ADP + H(+) [RHEA:16109]

Sub-pathway: pyruvate from D-glyceraldehyde 3-phosphate
Step 2 of 5: phosphoglycerate kinase (EC 2.7.2.3); triose-phosphate isomerase (EC 5.3.1.1). Genes: pgk (X928_08935, A0A2K1P7U7)
  (2R)-3-phosphoglycerate + ATP = (2R)-3-phospho-glyceroyl phosphate + ADP [RHEA:14801]
  D-glyceraldehyde 3-phosphate = dihydroxyacetone phosphate [RHEA:18585]
Step 3 of 5: phosphoglycerate mutase (2,3-diphosphoglycerate-dependent) (EC 5.4.2.11); phosphoglycerate mutase (2,3-diphosphoglycerate-independent) (EC 5.4.2.12). Genes: apgM (X928_06050, A0A2K1PAM6)
  (2R)-2-phosphoglycerate = (2R)-3-phosphoglycerate [RHEA:15901]
Step 4 of 5: phosphopyruvate hydratase (EC 4.2.1.11). Genes: eno (X928_00265, A0A2K1PID8)
  (2R)-2-phosphoglycerate = phosphoenolpyruvate + H2O [RHEA:10164]
Step 5 of 5: pyruvate kinase (EC 2.7.1.40). Genes: X928_02085 (A0A2K1PG78)
  pyruvate + ATP = phosphoenolpyruvate + ADP + H(+) [RHEA:18157]

Not placed at a step:
Other members. Genes: X928_01485 (A0A2K1PGP8)
